A KEGG organism pathway
Organism: Arachis duranensis (Eukaryotes > Plants > Eudicots > Pea family)
Projected from a reference pathway through KEGG orthologs, so not all of it need apply to this organism.
Only part of this genome's gene assignments is listed here.

Genes
* 107461034: tubulin alpha-4 chain [K07374]
* 107467153: tubulin alpha chain [K07374]
* 107458571: tubulin beta-4 chain [K07375]
* 107460148: tubulin beta chain [K07375]
* 107479948: tubulin beta-1 chain [K07375]
* 107464781: actin-1 [K10355]
* 107486936: actin-97-like [K10355]
* 107489974: actin-1 [K10355]
* 107457609: myosin-17 [K10357]
* 107462552: myosin-2-like [K10357]
* 107465780: myosin-11-like isoform X1 [K10357]
* 107473950: myosin-6 [K10357]
* 107492145: F-actin-capping protein subunit alpha [K10364]
* 107467880: probable F-actin-capping protein subunit beta [K10365]
* 107491966: tubulin gamma [K10389]
* 107490264: kinesin-like protein KIN-13B isoform X1 [K10393]
* 107462052: kinesin-like protein KIN-12E [K10400]
* 107465200: kinesin-like protein KIN-12F [K10400]
* 107465261: kinesin-like protein KIN-14F [K10406]
* 107459703: dynein light chain 1, cytoplasmic [K10418]
* 107469842: uncharacterized protein LOC107469842 isoform X2 [K10418]
* 107478677: uncharacterized protein LOC107478677 [K10418]
* 107483582: uncharacterized protein LOC107483582 [K10418]
* 107476618: kinesin-like protein KIN-7E [K11498]
* 107476634: kinesin-like protein KIN-7D, mitochondrial isoform X1 [K11498]
* 107490698: kinesin-like protein NACK1 isoform X1 [K11498]
* 107492754: kinesin-like protein KIN-7K, chloroplastic [K11498]
* 107495774: kinesin-like protein KIN-7N [K11498]
* 107469223: kinesin family member 19 [K26157]

Name of this pathway: Motor proteins - Arachis duranensis
KEGG pathway adu04814
Class: Cellular Processes > Cell motility
